AGORA2 Alistipes onderdonkii ERR1022348: Glutamate metabolism
Organism: Alistipes onderdonkii ERR1022348
6 reactions and 10 genes.

reaction | equation | compartment | EC | gene rule | PMID
glutamate racemase | D-Glutamate <-> L-glutamate | cytosol | 5.1.1.3 | ERR1022348.contigs.RAST.CDS.479 | -
Glutamine Synthetase | ATP + L-glutamate + Ammonium -> ADP + L-glutamine + H+ + phosphate | cytosol | 6.3.1.2 | ERR1022348.contigs.RAST.CDS.2673 | -
glutaminase | L-glutamine + H2O -> L-glutamate + Ammonium | cytosol | 1.4.1.13, 1.4.7.1, 3.5.1.2, 3.5.1.38, 4.3.3.6, 6.3.4.2, 6.3.5.2, 6.3.5.4, 6.3.5.5 | ERR1022348.contigs.RAST.CDS.504 or (ERR1022348.contigs.RAST.CDS.648 or ERR1022348.contigs.RAST.CDS.2727) | -
Glutamate Decarboxylase | L-glutamate + H+ -> 4-Aminobutanoate + CO2 | cytosol | 4.1.1.15 | ERR1022348.contigs.RAST.CDS.942 | -
glutamate dehydrogenase (NADP) | L-glutamate + H2O + NADP+ <-> 2-Oxoglutarate + H+ + NADPH + Ammonium | cytosol | 1.4.1.4 | ERR1022348.contigs.RAST.CDS.2532 or ERR1022348.contigs.RAST.CDS.2730 | -
L-Glutamate:NADP+ oxidoreductase (transaminating) | 2 L-glutamate + NADP+ <-> 2-Oxoglutarate + L-glutamine + H+ + NADPH | cytosol | 1.4.1.13 | unknown gene and (ERR1022348.contigs.RAST.CDS.2668 or ERR1022348.contigs.RAST.CDS.1383) | -

Genes: ERR1022348.contigs.RAST.CDS.2673, ERR1022348.contigs.RAST.CDS.942, ERR1022348.contigs.RAST.CDS.2532, ERR1022348.contigs.RAST.CDS.2730, ERR1022348.contigs.RAST.CDS.504, ERR1022348.contigs.RAST.CDS.648, ERR1022348.contigs.RAST.CDS.2727, ERR1022348.contigs.RAST.CDS.2668, ERR1022348.contigs.RAST.CDS.1383, ERR1022348.contigs.RAST.CDS.479